DUMP biosynthesis in Methanosalsum zhilinae DSM 4017

Class: Pyrimidine metabolism. Proteins placed by automatic annotation (unreviewed entries).

Sub-pathway: dUMP from dCTP (dUTP route)
Step 2 of 2: dUTP diphosphatase (EC 3.6.1.23). Genes: dut (Mzhil_0255, F7XNN0)
  dUTP + H2O = dUMP + diphosphate + H(+) [RHEA:10248]
